# Exopolysaccharide biosynthesis - Sphingopyxis indica
KEGG pathway sina00543
Organism: Sphingopyxis indica (Prokaryotes > Bacteria > Alphaproteobacteria > Sphingopyxis)
Projected from a reference pathway through KEGG orthologs, so not all of it need apply to this organism.
Only part of this genome's gene assignments is listed here.
Class: Metabolism > Glycan biosynthesis and metabolism

Extracellular polysaccharides or exopolysaccharides (EPS) are diverse macromolecules synthesized by microorganisms and secreted into the surrounding environment. Major parts of biofilms for bacterial communities are formed by exopolysaccharides, such as colonic acid, alginate, Psl polysaccharide, poly-N-acetyl-glucosamine and vibrio polysaccharide. Other examples of EPSs include amylovoran and stewartan in plant-pathogenic bacteria, as well as industrially used xanthan.

## Genes
- cysE (KNJ79_11600): serine O-acetyltransferase [K00640; EC 2.3.1.30]
